MapMan bin: Coenzyme metabolism > tetrapyrrol biosynthesis > heme biosynthesis and modification
Species: Triticum dicoccoides
Database: MapMan bin assignment (PLAZA 5.0)
Identifier: 7.12.5
Parent bin: Coenzyme metabolism > tetrapyrrol biosynthesis
Child terms with annotated genes: Coenzyme metabolism > tetrapyrrol biosynthesis > heme biosynthesis and modification > ferrochelatase (4); Coenzyme metabolism > tetrapyrrol biosynthesis > heme biosynthesis and modification > heme oxygenase (8); Coenzyme metabolism > tetrapyrrol biosynthesis > heme biosynthesis and modification > phytochromobilin synthase (2)

Coenzyme metabolism > tetrapyrrol biosynthesis > heme biosynthesis and modification > ferrochelatase (4):
LOC119267107, LOC119301238, LOC119308773, LOC119330613

Coenzyme metabolism > tetrapyrrol biosynthesis > heme biosynthesis and modification > heme oxygenase (8):
- LOC119267486 (heme oxygenase 1, chloroplastic-like)
- LOC119329130 (heme oxygenase 1, chloroplastic-like)
- LOC119337103 (heme oxygenase 1, chloroplastic-like)
- LOC119352281 (heme oxygenase 1, chloroplastic-like)
- LOC119366213 (heme oxygenase 1, chloroplastic-like)
- TRIDC1AG001160
- TRIDC4AG029870
- TRIDC4BG021270

Coenzyme metabolism > tetrapyrrol biosynthesis > heme biosynthesis and modification > phytochromobilin synthase (2):
LOC119278613, TRIDC3AG068750
